hypotaurine degradation

Organism: Rhodobacter sphaeroides 2.4.1
Source: GCF_000012905Cyc 28.1 (computationally predicted pathway/genome database)

Reaction steps:
1. pyruvate + hypotaurine <=> L-alanine + 2-sulfinoacetaldehyde (EC 2.6.1.77; RXN-14907)
   enzyme: putative adenosylmethionine-8-amino-7-oxononanoate aminotransferase, encoded by yhxA (RSP_0943)
2. 2-sulfinoacetaldehyde + H2O => sulfite + acetaldehyde + H+ (EC 3.13.1; RXN-14908; spontaneous)
3. acetaldehyde + H2O + NAD+ => acetate + NADH + 2 H+ (EC 1.2.1.3; RXN66-3)
   enzyme: aldehyde dehydrogenase (NAD-dependent), encoded by RSP_2372
   enzyme: putative Aldehyde dehydrogenase, encoded by RSP_1292
   enzyme: aldehyde dehydrogenase, encoded by RSP_3740
   enzyme: Aldehyde dehydrogenase, encoded by dhaL (RSP_4003), RSP_1507

Genes (6): yhxA, RSP_2372, RSP_1292, RSP_3740, dhaL, RSP_1507

Identifier: PWY-7387
Pathway class: Nitrogen Compound Metabolism; Sulfur Compound Metabolism
Evidence: computational
